Isopentenyl diphosphate biosynthesis via DXP pathway in Paraprevotella xylaniphila YIT 11841

Class: Isoprenoid biosynthesis. Proteins placed by automatic annotation (unreviewed entries).

Sub-pathway: isopentenyl diphosphate from 1-deoxy-D-xylulose 5-phosphate
Step 1 of 6: 1-deoxy-D-xylulose-5-phosphate reductoisomerase (EC 1.1.1.267). Genes: dxr (HMPREF9442_00986, F3QS31)
  2-C-methyl-D-erythritol 4-phosphate + NADP(+) = 1-deoxy-D-xylulose 5-phosphate + NADPH + H(+) [RHEA:13717]
Step 2 of 6: 2-C-methyl-D-erythritol 4-phosphate cytidylyltransferase (EC 2.7.7.60). Genes: ispD (HMPREF9442_01606, F3QTT7)
  2-C-methyl-D-erythritol 4-phosphate + CTP + H(+) = 4-CDP-2-C-methyl-D-erythritol + diphosphate [RHEA:13429]
Step 3 of 6: 4-(cytidine 5'-diphospho)-2-C-methyl-D-erythritol kinase (EC 2.7.1.148). Genes: ispE (HMPREF9442_00316, F3QQ78)
  4-CDP-2-C-methyl-D-erythritol + ATP = 4-CDP-2-C-methyl-D-erythritol 2-phosphate + ADP + H(+) [RHEA:18437]
Step 4 of 6: 2-C-methyl-D-erythritol 2,4-cyclodiphosphate synthase (EC 4.6.1.12). Genes: ispF (HMPREF9442_01008, F3QS53)
  4-CDP-2-C-methyl-D-erythritol 2-phosphate = 2-C-methyl-D-erythritol 2,4-cyclic diphosphate + CMP [RHEA:23864]
Step 5 of 6: (E)-4-hydroxy-3-methylbut-2-enyl-diphosphate synthase (flavodoxin) (EC 1.17.7.3); (E)-4-hydroxy-3-methylbut-2-enyl-diphosphate synthase (ferredoxin) (EC 1.17.7.1). Genes: ispG (HMPREF9442_01533, F3QTL5)
  (2E)-4-hydroxy-3-methylbut-2-enyl diphosphate + oxidized [flavodoxin] + H2O + 2 H(+) = 2-C-methyl-D-erythritol 2,4-cyclic diphosphate + reduced [flavodoxin] [RHEA:43604]
  (2E)-4-hydroxy-3-methylbut-2-enyl diphosphate + 2 oxidized [2Fe-2S]-[ferredoxin] + H2O = 2-C-methyl-D-erythritol 2,4-cyclic diphosphate + 2 reduced [2Fe-2S]-[ferredoxin] + H(+) [RHEA:26119]
Step 6 of 6: 4-hydroxy-3-methylbut-2-enyl diphosphate reductase (EC 1.17.7.4). Genes: ispH (HMPREF9442_03206, F3QYB3)
  isopentenyl diphosphate + 2 oxidized [2Fe-2S]-[ferredoxin] + H2O = (2E)-4-hydroxy-3-methylbut-2-enyl diphosphate + 2 reduced [2Fe-2S]-[ferredoxin] + 2 H(+) [RHEA:24488]
  dimethylallyl diphosphate + 2 oxidized [2Fe-2S]-[ferredoxin] + H2O = (2E)-4-hydroxy-3-methylbut-2-enyl diphosphate + 2 reduced [2Fe-2S]-[ferredoxin] + 2 H(+) [RHEA:24825]
